Pyruvate metabolism - Flavihumibacter fluvii
KEGG pathway flc00620
Organism: Flavihumibacter fluvii (Prokaryotes > Bacteria > Bacteroidota > Flavihumibacter)
The steps and any description are KEGG's general ones. This genome's genes are matched to them by orthology.
Class: Metabolism > Carbohydrate metabolism

Pyruvate oxidation, pyruvate => acetyl-CoA (module M00307, complete in this genome)
1) Pyruvate + Thiamin diphosphate => 2-(alpha-Hydroxyethyl)thiamine diphosphate. Pyruvate + Thiamin diphosphate <=> 2-(alpha-Hydroxyethyl)thiamine diphosphate + CO2 (R00014, EC 1.2.4.1). Catalysed by pyruvate dehydrogenase E1 component subunit alpha: pdhA (KJS93_09915), pdhA (KJS93_06545); pyruvate dehydrogenase E1 component subunit beta: KJS93_09905, KJS93_06020.
2) 2-(alpha-Hydroxyethyl)thiamine diphosphate + Enzyme N6-(lipoyl)lysine <=> [Dihydrolipoyllysine-residue acetyltransferase] S-acetyldihydrolipoyllysine + Thiamin diphosphate (R03270, EC 1.2.4.1). Catalysed by pyruvate dehydrogenase E1 component subunit alpha: pdhA; pyruvate dehydrogenase E1 component subunit beta: KJS93_09905, KJS93_06020.
3) [Dihydrolipoyllysine-residue acetyltransferase] S-acetyldihydrolipoyllysine <=> Acetyl-CoA + Enzyme N6-(dihydrolipoyl)lysine. Acetyl-CoA + Enzyme N6-(dihydrolipoyl)lysine <=> CoA + [Dihydrolipoyllysine-residue acetyltransferase] S-acetyldihydrolipoyllysine (R02569, EC 2.3.1.12). Catalysed by pyruvate dehydrogenase E2 component (dihydrolipoyllysine-residue acetyltransferase): KJS93_09900, KJS93_21200.
* Alternative to steps 1-3: Pyruvate => Acetyl-CoA. Pyruvate + CoA + NAD+ <=> Acetyl-CoA + CO2 + NADH + H+ (R00209, EC 1.2.1.104). Catalysed by pyruvate dehydrogenase E1 component subunit alpha: pdhA; pyruvate dehydrogenase E1 component subunit beta: KJS93_09905, KJS93_06020; dihydrolipoyl dehydrogenase: lpdA (KJS93_09110); pyruvate dehydrogenase E2 component (dihydrolipoyllysine-residue acetyltransferase): KJS93_09900, KJS93_21200. Alternatively: 2 Reduced ferredoxin + Acetyl-CoA + CO2 + 2 H+ <=> 2 Oxidized ferredoxin + Pyruvate + CoA (R01196, EC 1.2.7.11). Catalysed by 2-oxoglutarate/2-oxoacid ferredoxin oxidoreductase subunit alpha: KJS93_19680; 2-oxoglutarate/2-oxoacid ferredoxin oxidoreductase subunit beta: KJS93_15770.
4) Enzyme N6-(dihydrolipoyl)lysine <=> Enzyme N6-(lipoyl)lysine. Enzyme N6-(dihydrolipoyl)lysine + NAD+ <=> Enzyme N6-(lipoyl)lysine + NADH + H+ (R07618, EC 1.8.1.4). Catalysed by dihydrolipoyl dehydrogenase: lpdA.

CAM (Crassulacean acid metabolism), dark (module M00168, complete in this genome)
1) Phosphoenolpyruvate + CO2 => Oxaloacetate. Orthophosphate + Oxaloacetate <=> H2O + Phosphoenolpyruvate + CO2 (R00345, EC 4.1.1.31). Catalysed by phosphoenolpyruvate carboxylase: KJS93_10565.
2) Oxaloacetate <=> (S)-Malate. (S)-Malate + NAD+ <=> Oxaloacetate + NADH + H+ (R00342, EC 1.1.1.37). Catalysed by malate dehydrogenase: mdh (KJS93_01960).

Further reactions
* (S)-Malate <=> Pyruvate + CO2. (S)-Malate + NADP+ <=> Pyruvate + CO2 + NADPH + H+ (R00216, EC 1.1.1.40). Catalysed by malate dehydrogenase (oxaloacetate-decarboxylating)(NADP+): KJS93_00645.
* Pyruvate <=> Phosphoenolpyruvate. ATP + Pyruvate + H2O <=> AMP + Phosphoenolpyruvate + Orthophosphate (R00199, EC 2.7.9.2). Catalysed by pyruvate, water dikinase: ppsA (KJS93_05720).
* Phosphoenolpyruvate => Pyruvate. ATP + Pyruvate <=> ADP + Phosphoenolpyruvate (R00200, EC 2.7.1.40). Catalysed by pyruvate kinase: pyk (KJS93_05465).
* Acetate <=> Acetyl adenylate. ATP + Acetate <=> Diphosphate + Acetyl adenylate (R00316, EC 6.2.1.1). Catalysed by acetyl-CoA synthetase: acsA (KJS93_09920), acs (KJS93_19730).
* Acetyl adenylate <=> Acetyl-CoA. Acetyl adenylate + CoA <=> AMP + Acetyl-CoA (R00236, EC 6.2.1.1). Catalysed by acetyl-CoA synthetase: acsA, acs.
* Acetyl-CoA => Acetoacetyl-CoA. 2 Acetyl-CoA <=> CoA + Acetoacetyl-CoA (R00238, EC 2.3.1.9). Catalysed by acetyl-CoA C-acetyltransferase: KJS93_06005.
* Acetyl-CoA => Malonyl-CoA. ATP + Acetyl-CoA + HCO3- <=> ADP + Orthophosphate + Malonyl-CoA (R00742, EC 6.4.1.2). Catalysed by acetyl-CoA carboxylase, biotin carboxylase subunit: accC (KJS93_01990); acetyl-CoA carboxylase carboxyl transferase subunit alpha: KJS93_09630; acetyl-CoA carboxylase carboxyl transferase subunit beta: accD (KJS93_05940); acetyl-CoA carboxylase biotin carboxyl carrier protein: accB (KJS93_01985).
* Acetyl-CoA => alpha-Isopropylmalate. alpha-Isopropylmalate + CoA <=> Acetyl-CoA + 3-Methyl-2-oxobutanoic acid + H2O (R01213, EC 2.3.3.13). Catalysed by 2-isopropylmalate synthase: KJS93_10485.
* (R)-Lactate => Pyruvate. (R)-Lactate + Acceptor <=> Pyruvate + Reduced acceptor (R00297, EC 1.1.99.6). Catalysed by D-lactate dehydrogenase: KJS93_18600.
* (R)-Lactate <=> Pyruvate. (R)-Lactate + NAD+ <=> Pyruvate + NADH + H+ (R00704, EC 1.1.1.28). Catalysed by D-lactate dehydrogenase: KJS93_17235.
* Oxaloacetate <=> Phosphoenolpyruvate. ATP + Oxaloacetate <=> ADP + Phosphoenolpyruvate + CO2 (R00341, EC 4.1.1.49). Catalysed by phosphoenolpyruvate carboxykinase (ATP): pckA (KJS93_11160).
* Phosphoenolpyruvate => Pyruvate. Nucleoside triphosphate + Pyruvate <=> NDP + Phosphoenolpyruvate (R02320, EC 2.7.1.40). Catalysed by pyruvate kinase: pyk.
* (S)-Malate <=> Fumarate. (S)-Malate <=> Fumarate + H2O (R01082, EC 4.2.1.2). Catalysed by fumarate hydratase, class II: fumC (KJS93_13410).
* (S)-Lactate => Pyruvate. (S)-Lactate + 2 Ferricytochrome c <=> Pyruvate + 2 Ferrocytochrome c + 2 H+ (R00196, EC 1.1.2.3). Catalysed by L-lactate dehydrogenase (cytochrome): KJS93_18025.
* Ethanol <=> Acetaldehyde. Ethanol + NADP+ <=> Acetaldehyde + NADPH + H+ (R00746, EC 1.1.1.2). Catalysed by alcohol dehydrogenase (NADP+): KJS93_11790, KJS93_02615, KJS93_05325.
* Acetaldehyde <=> Acetate. Acetaldehyde + NAD+ + H2O <=> Acetate + NADH + H+ (R00710, EC 1.2.1.3). Catalysed by aldehyde dehydrogenase (NAD+): KJS93_19515.
* Acetaldehyde <=> Acetate. Acetaldehyde + NADP+ + H2O <=> Acetate + NADPH + H+ (R00711, EC 1.2.1.-). Catalysed by aldehyde dehydrogenase: KJS93_19935.
* Ethanol <=> Acetaldehyde. Ethanol + NAD+ <=> Acetaldehyde + NADH + H+ (R00754, EC 1.1.1.1). Catalysed by alcohol dehydrogenase: KJS93_14680.
* (R)-S-Lactoylglutathione => (R)-Lactate. (R)-S-Lactoylglutathione + H2O <=> Glutathione + (R)-Lactate (R01736, EC 3.1.2.6). Catalysed by hydroxyacylglutathione hydrolase: KJS93_09825, KJS93_13555, KJS93_19805, KJS93_02355.
* (R)-S-Lactoylglutathione <=> Methylglyoxal. (R)-S-Lactoylglutathione <=> Glutathione + Methylglyoxal (R02530, EC 4.4.1.5). Catalysed by lactoylglutathione lyase: KJS93_07910, KJS93_14705, KJS93_14750.
* Ethanol <=> Acetaldehyde. Ethanol + 2 Ferricytochrome c <=> 2 Ferrocytochrome c + Acetaldehyde + 2 H+ (R05198, EC 1.1.2.8). Catalysed by alcohol dehydrogenase (cytochrome c): KJS93_12415.

Modules complete in this genome
* CAM (Crassulacean acid metabolism), dark (M00168)
* Pyruvate oxidation, pyruvate => acetyl-CoA (M00307)
